Organism: Homo sapiens

Components:
MAP3K7 (Mitogen-activated protein kinase kinase kinase 7, UniProt O43318)
SNUPN (Snurportin-1, UniProt O95149)
BAG3 (BAG family molecular chaperone regulator 3, UniProt O95817)
STIP1 (Stress-induced-phosphoprotein 1, UniProt P31948)
HSPA4 (Heat shock 70 kDa protein 4, UniProt P34932)
PLCB2 (1-phosphatidylinositol 4,5-bisphosphate phosphodiesterase beta-2, UniProt Q00722)
SPAG1 (Sperm-associated antigen 1, UniProt Q07617)
SMAD4 (SMAD family member 4, UniProt Q13485)
EDRF1 (Erythroid differentiation-related factor 1, UniProt Q3B7T1)
UBAP2 (Ubiquitin-associated protein 2, UniProt Q5T6F2)
CCDC117 (Coiled-coil domain-containing protein 117, UniProt Q8IWD4)
HSPH1 (Heat shock protein 105 kDa, UniProt Q92598)
DNAJC7 (DnaJ homolog subfamily C member 7, UniProt Q99615)
HSPBP1 (Hsp70-binding protein 1, UniProt Q9NZL4)
DNAJB4 (DnaJ homolog subfamily B member 4, UniProt Q9UDY4)

Evidence: machine learning method evidence used in automatic assertion (ECO:0008004)

Complex: Predicted complex BAG3-CCDC117-DNAJB4-DNAJC7 and others
Complex Portal accession: CPX-26201